Target: Epo
Organism: Rattus norvegicus (translated from human by orthology)
Identifier: P29676
Protein name: Erythropoietin

Regulation collected from pathway and interaction resources:
1. Epor inhibits Epo [BioGRID, CellCall, CellPhoneDB, Cui2007, DIP, HINT, HPMR, HPRD, InnateDB, IntAct, KEGG, Lit-BM-17, SPIKE, Wang; PMID 10318834, 15358619, 17327410, 9808045, 8662939, 9030560, 9774108, 29997244, 9442088, 21889455, 17145710]
2. A6HC66 activates Epo [BioGRID, HINT, Wang; PMID 11306706, 11532856, 15674338]
3. Rara acts on Epo [SPIKE; PMID 16081280]
4. Signalling regulators without a cited paper, each activates Epo: A0A8I6A306, A0A8I6APA0, A6KAN0, Arnt, Cops5, Creb1, Crebbp, Ep300, Epas1, Jun, Kitlg, Mapk1, Ncoa2 [Wang]
5. Signalling regulators without a cited paper, each inhibits Epo: A0A8I6A5V4, A6J1C6, A6J9M5, Csf2, Ifng, Il10, Psmc5, Ptpn6 [Wang]
6. A6HC66 induces transcription of Epo [DoRothEA-A, ExTRI, GEREDB, KEGG, NTNU.Curated, PAZAR, Pavlidis2021, RegNetwork, SIGNOR, TFe, TRED, TRRUST, DoRothEA confidence A; PMID 10202154, 10207038, 10415537, 10477681, 10559391, 10837481, 11001829, 11707426, 11812905, 11914036, 11971899, 14741200, 15315937, 15347669, 15838297, 16189267, 16281953, 16684536, 17712557, 18423195, 20043814, 20404921, 20631191, 21054399, 21212189, 21309574, 24023421, 7836384, 7852211, 8089148, 8260699, 8660378, 8663540, 8756616, 8900415, 9235919, 9236155, 9654078]
7. Epas1 induces transcription of Epo [DoRothEA-A, ExTRI, PAZAR, TFe, DoRothEA confidence A; PMID 16281953, 16971531, 17712557, 17804822, 18056838, 9000051, 9113979]
8. Arnt induces transcription of Epo [DoRothEA-A, ExTRI, KEGG, PAZAR, TRRUST, DoRothEA confidence A; PMID 10207038, 11782478, 20631191, 8089148, 8408001, 8663540]
9. Hnf4a induces transcription of Epo [DoRothEA-A, ExTRI, HTRI, HTRIdb, NTNU.Curated, PAZAR, DoRothEA confidence A; PMID 14741200, 21988864, 7891708, 9027736, 9371982, 9510530]
10. Gata2 (Endothelial transcription factor GATA-2) represses transcription of Epo [DoRothEA-A, ENCODE-distal, ExTRI, HTRI, HTRIdb, NTNU.Curated, TFactS, TRRUST, DoRothEA confidence A; PMID 11169463, 12223449, 16684536, 8677751]
11. Gata1 (Erythroid transcription factor) activates (majority of sources) or inhibits Epo [DoRothEA-A, ExTRI, GEREDB, HTRI, HTRIdb, NTNU.Curated, TFactS, TRRUST, DoRothEA confidence A; PMID 16471262, 8288642, 8677751]
12. Rxra induces transcription of Epo [ExTRI, GEREDB, NTNU.Curated; PMID 11297512, 15766748, 21138976]
13. Nr2c1 (Nuclear receptor subfamily 2 group C member 1) induces transcription of Epo [ExTRI, HTRI, HTRIdb, DoRothEA confidence D; PMID 7891708, 8626614]
14. Sp1 (Transcription factor Sp1) induces transcription of Epo [ExTRI, NTNU.Curated, RegNetwork, TRED, TRRUST, DoRothEA confidence A; PMID 14741200, 22138754]
15. A0A8I6A803 induces transcription of Epo [HTRI, HTRIdb, DoRothEA confidence D; PMID 7891708]
16. A0A8I6APA0 induces transcription of Epo [ExTRI, TRRUST, DoRothEA confidence D; PMID 20368990]
17. Atf3 (Cyclic AMP-dependent transcription factor ATF-3) induces transcription of Epo [ExTRI, NTNU.Curated; PMID 22138754]
18. Egr1 induces transcription of Epo [ENCODE-distal, PAZAR, Pavlidis2021, DoRothEA confidence D; PMID 24695083]
19. Ep300 induces transcription of Epo [ENCODE-distal, TRRUST; PMID 20368990]
20. Gata3 represses transcription of Epo [DoRothEA-A, HTRI, HTRIdb, NTNU.Curated, TRRUST, DoRothEA confidence A; PMID 8677751]
21. Jun (Transcription factor Jun) induces transcription of Epo [ExTRI, NTNU.Curated; PMID 22138754]
22. Ncoa3 induces transcription of Epo [ExTRI, TRRUST, DoRothEA confidence D; PMID 20368990]
23. Nr2f1 represses transcription of Epo [DoRothEA-A, ExTRI, HTRI, HTRIdb, TFactS, TRRD, DoRothEA confidence A; PMID 7891708]
24. Nr3c1 induces transcription of Epo [ExTRI, NTNU.Curated; PMID 20631191]
25. Smad3 (SMAD family member 3) induces transcription of Epo [ExTRI, NTNU.Curated, RegNetwork, TFactS, TRED, TRRUST, DoRothEA confidence A; PMID 14741200]
26. Smad4 (SMAD family member 4) induces transcription of Epo [NTNU.Curated, RegNetwork, TFactS, TRED, TRRUST, DoRothEA confidence A; PMID 14741200]
27. Binding partners, no direction known: Igf1 [Cui2007, Wang]; Setd2 [KEGG]